Chlorophyll biosynthesis in Roseateles depolymerans

Class: Porphyrin-containing compound metabolism. Proteins placed by automatic annotation (unreviewed entries).

Member: magnesium-protoporphyrin IX monomethyl ester (oxidative) cyclase (EC 1.14.13.81). Genes: acsF (RD2015_1005, A0A0U3MZV8)
  Mg-protoporphyrin IX 13-monomethyl ester + 3 NADPH + 3 O2 + 2 H(+) = 3,8-divinyl protochlorophyllide a + 3 NADP(+) + 5 H2O [RHEA:33235]
Member: 3,8-divinyl protochlorophyllide a 8-vinyl-reductase (NADPH) (EC 1.3.1.75). Genes: RD2015_1031 (A0A0U3DXI7)
  protochlorophyllide a + NADP(+) = 3,8-divinyl protochlorophyllide a + NADPH + H(+) [RHEA:48884]
